KBase model GCF_000969965.1: Glycerophospholipid metabolism
Organism: Methanosarcina sp. WWM596
29 reactions and 6 genes.
The model file names no subsystems; reactions are grouped by the subsystem or pathway that their identifiers have in BiGG, VMH, KEGG or MetaCyc, so a group may be only a fragment of its pathway.

reaction | equation | compartment | EC | gene rule | PMID
CDP-diacylglycerol synthetase (n-C14:1) | CTP + 1,2-ditetradec-7-enoyl-sn-glycerol 3-phosphate ⇌ PPi + H+ + CDP-1,2-ditetradec-7-enoylglycerol | cytosol | 2.7.7.41 | MSWHS_RS10650 | -
Phosphatidylglycerol synthase (n-C14:1) | Glycerol-3-phosphate + CDP-1,2-ditetradec-7-enoylglycerol ⇌ CMP + Phosphatidylglycerophosphate ditetradec-7-enoyl | cytosol | 2.7.8.5 | MSWHS_RS01075 and MSWHS_RS01860 | -
Phosphatidylserine syntase (n-C14:1) | L-Serine + CDP-1,2-ditetradec-7-enoylglycerol → CMP + 2 H+ + phosphatidylserine ditetradec-7-enoyl | cytosol | 2.7.8.8 | MSWHS_RS17720 | -
Phosphatidylserine decarboxylase (n-C14:1) | 2 H+ + phosphatidylserine ditetradec-7-enoyl ⇌ CO2 + phosphatidylethanolamine ditetradec-7-enoyl | cytosol | 4.1.1.65 | MSWHS_RS17725 and MSWHS_RS18490 | -
CDP-diacylglycerol synthetase (n-C18:0) | CTP + 1,2-dioctadecanoyl-sn-glycerol 3-phosphate ⇌ PPi + H+ + CDP-1,2-dioctadecanoylglycerol | cytosol | 2.7.7.41 | MSWHS_RS10650 | -
Phosphatidylserine syntase (n-C18:0) | L-Serine + CDP-1,2-dioctadecanoylglycerol → CMP + 2 H+ + phosphatidylserine dioctadecanoyl | cytosol | 2.7.8.8 | MSWHS_RS17720 | -
Phosphatidylserine decarboxylase (n-C18:0) | 2 H+ + phosphatidylserine dioctadecanoyl ⇌ CO2 + phosphatidylethanolamine dioctadecanoyl | cytosol | 4.1.1.65 | MSWHS_RS17725 and MSWHS_RS18490 | -
Phosphatidylglycerol synthase (n-C18:0) | Glycerol-3-phosphate + CDP-1,2-dioctadecanoylglycerol ⇌ CMP + Phosphatidylglycerophosphate dioctadecanoyl | cytosol | 2.7.8.5 | MSWHS_RS01075 and MSWHS_RS01860 | -
phosphatidylglycerol phosphate phosphatase (n-C18:0) | H2O + Phosphatidylglycerophosphate dioctadecanoyl → Phosphate + H+ + Phosphatidylglycerol dioctadecanoyl | cytosol | 3.1.3.27 | - | -
CDP-diacylglycerol synthetase (n-C12:0) | CTP + 1,2-didodecanoyl-sn-glycerol 3-phosphate ⇌ PPi + H+ + CDP-1,2-didodecanoylglycerol | cytosol | 2.7.7.41 | MSWHS_RS10650 | -
Phosphatidylserine syntase (n-C12:0) | L-Serine + CDP-1,2-didodecanoylglycerol → CMP + 2 H+ + phosphatidylserine didodecanoyl | cytosol | 2.7.8.8 | MSWHS_RS17720 | -
Phosphatidylserine decarboxylase (n-C12:0) | 2 H+ + phosphatidylserine didodecanoyl ⇌ CO2 + phosphatidylethanolamine didodecanoyl | cytosol | 4.1.1.65 | MSWHS_RS17725 and MSWHS_RS18490 | -
Phosphatidylglycerol synthase (n-C12:0) | Glycerol-3-phosphate + CDP-1,2-didodecanoylglycerol ⇌ CMP + Phosphatidylglycerophosphate didodecanoyl | cytosol | 2.7.8.5 | MSWHS_RS01075 and MSWHS_RS01860 | -
CDP-diacylglycerol synthetase (n-C16:1) | CTP + 1,2-dihexadec-9-enoyl-sn-glycerol 3-phosphate ⇌ PPi + H+ + CDP-1,2-dihexadec-9-enoylglycerol | cytosol | 2.7.7.41 | MSWHS_RS10650 | -
Phosphatidylserine syntase (n-C16:1) | L-Serine + CDP-1,2-dihexadec-9-enoylglycerol → CMP + 2 H+ + phosphatidylserine dihexadec-9-enoyl | cytosol | 2.7.8.8 | MSWHS_RS17720 | -
Phosphatidylserine decarboxylase (n-C16:1) | 2 H+ + phosphatidylserine dihexadec-9-enoyl ⇌ CO2 + phosphatidylethanolamine dihexadec-9enoyl | cytosol | 4.1.1.65 | MSWHS_RS17725 and MSWHS_RS18490 | -
Phosphatidylglycerol synthase (n-C16:1) | Glycerol-3-phosphate + CDP-1,2-dihexadec-9-enoylglycerol ⇌ CMP + Phosphatidylglycerophosphate dihexadec-9-enoyl | cytosol | 2.7.8.5 | MSWHS_RS01075 and MSWHS_RS01860 | -
CDP-diacylglycerol synthetase (n-C18:1) | CTP + 1,2-dioctadec-11-enoyl-sn-glycerol 3-phosphate ⇌ PPi + H+ + CDP-1,2-dioctadec-11-enoylglycerol | cytosol | 2.7.7.41 | MSWHS_RS10650 | -
Phosphatidylglycerol synthase (n-C18:1) | Glycerol-3-phosphate + CDP-1,2-dioctadec-11-enoylglycerol ⇌ CMP + Phosphatidylglycerophosphate dioctadec-11-enoyl | cytosol | 2.7.8.5 | MSWHS_RS01075 and MSWHS_RS01860 | -
Phosphatidylserine syntase (n-C18:1) | L-Serine + CDP-1,2-dioctadec-11-enoylglycerol → CMP + 2 H+ + phosphatidylserine dioctadec-11-enoyl | cytosol | 2.7.8.8 | MSWHS_RS17720 | -
Phosphatidylserine decarboxylase (n-C18:1) | 2 H+ + phosphatidylserine dioctadec-11-enoyl ⇌ CO2 + phosphatidylethanolamine dioctadec-11-enoyl | cytosol | 4.1.1.65 | MSWHS_RS17725 and MSWHS_RS18490 | -
CDP-diacylglycerol synthetase (n-C16:0) | CTP + 1,2-dihexadecanoyl-sn-glycerol 3-phosphate ⇌ PPi + H+ + CDP-1,2-dihexadecanoylglycerol | cytosol | 2.7.7.41 | MSWHS_RS10650 | -
Phosphatidylglycerol synthase (n-C16:0) | Glycerol-3-phosphate + CDP-1,2-dihexadecanoylglycerol ⇌ CMP + Phosphatidylglycerophosphate dihexadecanoyl | cytosol | 2.7.8.5 | MSWHS_RS01075 and MSWHS_RS01860 | -
Phosphatidylserine syntase (n-C16:0) | L-Serine + CDP-1,2-dihexadecanoylglycerol → CMP + 2 H+ + phosphatidylserine dihexadecanoyl | cytosol | 2.7.8.8 | MSWHS_RS17720 | -
Phosphatidylserine decarboxylase (n-C16:0) | 2 H+ + phosphatidylserine dihexadecanoyl ⇌ CO2 + phosphatidylethanolamine dihexadecanoyl | cytosol | 4.1.1.65 | MSWHS_RS17725 and MSWHS_RS18490 | -
CDP-diacylglycerol synthetase (n-C14:0) | CTP + 1,2-ditetradecanoyl-sn-glycerol 3-phosphate ⇌ PPi + H+ + CDP-1,2-ditetradecanoylglycerol | cytosol | 2.7.7.41 | MSWHS_RS10650 | -
Phosphatidylserine syntase (n-C14:0) | L-Serine + CDP-1,2-ditetradecanoylglycerol → CMP + 2 H+ + phosphatidylserine ditetradecanoyl | cytosol | 2.7.8.8 | MSWHS_RS17720 | -
Phosphatidylserine decarboxylase (n-C14:0) | 2 H+ + phosphatidylserine ditetradecanoyl ⇌ CO2 + phosphatidylethanolamine ditetradecanoyl | cytosol | 4.1.1.65 | MSWHS_RS17725 and MSWHS_RS18490 | -
Phosphatidylglycerol synthase (n-C14:0) | Glycerol-3-phosphate + CDP-1,2-ditetradecanoylglycerol ⇌ CMP + Phosphatidylglycerophosphate ditetradecanoyl | cytosol | 2.7.8.5 | MSWHS_RS01075 and MSWHS_RS01860 | -

Genes: MSWHS_RS10650, MSWHS_RS17720, MSWHS_RS17725, MSWHS_RS18490, MSWHS_RS01075, MSWHS_RS01860